Organism: Brachypodium distachyon
Source: MapMan bin assignment (PLAZA 5.0)

Phosphomannose isomerase (2):
- LOC100835530 (mannose-6-phosphate isomerase 1)
- LOC100843298 (mannose-6-phosphate isomerase 1)

Phosphomannomutase (2):
LOC100828045, LOC100845876

Aldose 6-phosphate reductase (1):
LOC100840746

Phosphosugar phosphatase (4):
- LOC100831053 (haloacid dehalogenase-like hydrolase domain-containing protein Sgpp)
- LOC100834981 (haloacid dehalogenase-like hydrolase domain-containing protein Sgpp)
- LOC100838401 (haloacid dehalogenase-like hydrolase domain-containing protein Sgpp)
- LOC100841874 (haloacid dehalogenase-like hydrolase domain-containing protein Sgpp)

MapMan bin: Carbohydrate metabolism > mannose metabolism
Identifier: 3.6
Parent bin: Carbohydrate metabolism
Child terms with annotated genes: Carbohydrate metabolism > mannose metabolism > phosphomannose isomerase (PMI) (2); Carbohydrate metabolism > mannose metabolism > phosphomannomutase (2); Carbohydrate metabolism > mannose metabolism > aldose 6-phosphate reductase (1); Carbohydrate metabolism > mannose metabolism > phosphosugar phosphatase (4)
